Organism: Thermogemmatispora tikiterensis. Proteins placed by automatic annotation (unreviewed entries).

Member: 6-carboxytetrahydropterin synthase (EC 4.1.2.50). Genes: A4R35_12280 (A0A328VMA4), A4R35_21505 (A0A328VPL7)
  7,8-dihydroneopterin 3'-triphosphate + H2O = 6-carboxy-5,6,7,8-tetrahydropterin + triphosphate + acetaldehyde + 2 H(+) [RHEA:27966]
Member: 7-carboxy-7-deazaguanine synthase (EC 4.3.99.3). Genes: queE (A4R35_19840, A0A328VNQ5)
  6-carboxy-5,6,7,8-tetrahydropterin + H(+) = 7-carboxy-7-carbaguanine + NH4(+) [RHEA:27974]
Member: 7-cyano-7-deazaguanine synthase (EC 6.3.4.20). Genes: queC (A4R35_08535, A0A328VFA0)
  7-carboxy-7-carbaguanine + NH4(+) + 2 ATP = 7-cyano-7-carbaguanine + 2 AMP + 2 diphosphate + 2 H(+) [RHEA:27982]

Pathway: 7-cyano-7-deazaguanine biosynthesis (purine metabolism) in Thermogemmatispora tikiterensis.
